EMBL GEMs Sulfitobacter marinus DSM 23422: Amino acids and related molecules
Organism: Sulfitobacter marinus DSM 23422
14 reactions and 10 genes.
The model file names no subsystems; reactions are grouped by the subsystem or pathway that their identifiers have in BiGG, VMH, KEGG or MetaCyc, so a group may be only a fragment of its pathway.

reaction | equation | compartment | EC | gene rule | PMID
ARGN_1: Arginase | L-Arginine + H2O → Urea + L Ornithine | cytosol | 3.5.3.1 | WP_093914926.1 | -
OCBT_1: Ornithine carbamoyltransferase | Carbamoyl phosphate + L Ornithine ⇌ L-Citrulline + H+ + Phosphate | cytosol | 2.1.3.3 | WP_093916883.1 | -
DHAD3: Dihydroxy acid dehydratase  2 3 dihydroxy 3 methylpentanoate | (R)-2,3-Dihydroxy-3-methylpentanoate → H2O + R 2 Oxo 3 methylpentanoate | cytosol | - | WP_093914942.1 | -
ILEDHr: Isoleucine dehydrogenase | H2O + L-Isoleucine + NAD+ ⇌ H+ + NADH + Ammonium + R 2 Oxo 3 methylpentanoate | cytosol | 1.4.1.20, 1.4.1.9 | - | -
GGTAe2: Gamma glutamyltransferase | Reduced glutathione + H2O ⇌ Cys-Gly + L-Glutamate | extracellular space | 3.4.19, 3.4.19.13 | WP_093915291.1 | -
IGPDH_1: Imidazoleglycerol phosphate dehydratase | D-erythro-1-(Imidazol-4-yl)glycerol 3-phosphate + H+ → H2O + 3-(Imidazol-4-yl)-2-oxopropyl phosphate | cytosol | 4.2.1.19 | WP_093915801.1 | -
HSTPTr: Histidinol phosphate transaminase | L-Glutamate + 3-(Imidazol-4-yl)-2-oxopropyl phosphate → 2-Oxoglutarate + H+ + L-Histidinol phosphate | cytosol | 2.6.1.9 | WP_093915527.1 | -
PRAMPC_1: Phosphoribosyl AMP cyclohydrolase | H+ + H2O + 1-(5-Phosphoribosyl)-AMP → 1-(5-Phosphoribosyl)-5-[(5-phosphoribosylamino)methylideneamino]imidazole-4-carboxamide | cytosol | 3.5.4.19 | WP_093914980.1 | -
SHSL3: O succinylhomoserine lyase  methanethiol | O-Succinyl-L-homoserine + Methanethiol → H+ + L-Methionine + Succinate | cytosol | 4.2.99.9 | - | -
METSR_R2: L methionine R oxide  H2O2 | Hydrogen peroxide + L-Methionine → H2O + L methionine R oxide | cytosol | - | WP_093917334.1 | -
METSR_R1: L methionine R oxide reductase  trdrd | Reduced thioredoxin + L methionine R oxide → H2O + L-Methionine + Oxidized thioredoxin | cytosol | - | WP_093917334.1 | -
METSR_S2: L methionine S oxide reductase  H2O2 | Hydrogen peroxide + L-Methionine → H2O + L Methionine S oxide | cytosol | - | WP_093916296.1 | -
METSR_S1: L methionine S oxide reductase  trdrd | Reduced thioredoxin + L Methionine S oxide → H2O + L-Methionine + Oxidized thioredoxin | cytosol | 1.8.4.13, 1.8.4.14 | WP_093916296.1 | -
TRPAS1: Tryptophanase  L cysteine | L-Cysteine + H2O → H+ + Hydrogen sulfide + Ammonium + Pyruvate | cytosol | 4.4.1.1, 4.4.1.28, 4.4.1.8 | WP_093915822.1 | -